EMBL GEMs Rubellimicrobium thermophilum DSM 16684: Fructose and mannose metabolism
Organism: Rubellimicrobium thermophilum DSM 16684
3 reactions and 3 genes.
The model file names no subsystems; reactions are grouped by the subsystem or pathway that their identifiers have in BiGG, VMH, KEGG or MetaCyc, so a group may be only a fragment of its pathway.

1. D Fructose 1 phosphate D glyceraldehyde 3 phosphate lyase, EC 4.1.2.13
   D-Fructose 1-phosphate <-> Dihydroxyacetone phosphate + D-Glyceraldehyde  (cytosol)
   Genes: WP_021096317.1

2. Mannose 1 phosphate guanylyltransferase, EC 2.7.7.13
   GTP + H+ + D-Mannose 1-phosphate -> GDP-D-mannose + Diphosphate  (cytosol)
   Genes: WP_021098301.1

3. D sorbitol dehydrogenase  D fructose producing, EC 1.1.1.15
   NAD+ + D-Sorbitol -> D-Fructose + H+ + NADH  (cytosol)
   Genes: WP_021096980.1

Genes: WP_021096317.1, WP_021098301.1, WP_021096980.1